AGORA2 Bdellovibrio bacteriovorus str Tiberius: Unassigned
Organism: Bdellovibrio bacteriovorus str Tiberius
4 reactions and 2 genes.

1. Propanoate:CoA ligase (AMP-forming) irreversible
   ATP + H+ + Propionate -> Propinol adenylate + Diphosphate  (cytosol)
   Genes: BDT_RS06510

2. Propinol Adenylate:Coa Ligase (AMP-Forming) Ec:6.2.1.17 Ec:6.2.1.1
   Propinol adenylate + CoA <-> AMP + H+ + Propanoyl-CoA  (cytosol)
   Genes: BDT_RS06510
   MetaNetX MNXR5630

3. Isocitrate:NADP+ Oxidoreductase (Decarboxylating) Ec:1.1.1.42
   Isocitrate + NADP+ <-> oxalatosuccinate(3-) + H+ + NADPH  (cytosol)
   Genes: BDT_RS18055
   KEGG R01899; MetaNetX MNXR105340

4. Oxalosuccinate:NADP+ Oxidoreductase (Decarboxylating) Ec:1.1.1.42
   oxalatosuccinate(3-) + H+ -> 2-Oxoglutarate + CO2  (cytosol)
   Genes: BDT_RS18055
   KEGG R00268; MetaNetX MNXR105305

Genes: BDT_RS18055, BDT_RS06510